Glycerophospholipid metabolism in Thermococcus eurythermalis

Class: Membrane lipid metabolism. Proteins placed by automatic annotation (unreviewed entries).

Member: geranylgeranylglycerol-phosphate geranylgeranyltransferase (EC 2.5.1.42). Genes: ubiA (TEU_04265, A0A097QT14)
  sn-3-O-(geranylgeranyl)glycerol 1-phosphate + (2E,6E,10E)-geranylgeranyl diphosphate = 2,3-bis-O-(geranylgeranyl)-sn-glycerol 1-phosphate + diphosphate [RHEA:18109]
Member: sn-glycerol-1-phosphate dehydrogenase (EC 1.1.1.261). Genes: egsA (TEU_11035, A0A097QWH7)
  sn-glycerol 1-phosphate + NAD(+) = dihydroxyacetone phosphate + NADH + H(+) [RHEA:21412]
  sn-glycerol 1-phosphate + NADP(+) = dihydroxyacetone phosphate + NADPH + H(+) [RHEA:21416]
Member: phosphoglycerol geranylgeranyltransferase (EC 2.5.1.41). Genes: TEU_10660 (A0A097QWB2)
  sn-glycerol 1-phosphate + (2E,6E,10E)-geranylgeranyl diphosphate = sn-3-O-(geranylgeranyl)glycerol 1-phosphate + diphosphate [RHEA:23404]
Member: CDP-2,3-bis-(O-geranylgeranyl)-sn-glycerol synthase (EC 2.7.7.67). Genes: carS (TEU_02180, A0A097QS03)
  2,3-bis-O-(geranylgeranyl)-sn-glycerol 1-phosphate + CTP + H(+) = CDP-2,3-bis-O-(geranylgeranyl)-sn-glycerol + diphosphate [RHEA:25690]
Member. Genes: TEU_06540 (A0A097QU82)
  a 2,3-bis-O-phytanyl-sn-glycerol 1-phospholipid + 8 A = a 2,3-bis-O-(geranylgeranyl)-sn-glycerol 1-phospholipid + 8 AH2 [RHEA:64376]
  archaetidylserine + 8 AH2 = 2,3-bis-O-phytanyl-sn-glycero-3-phospho-L-serine + 8 A [RHEA:84215]
  CDP-2,3-bis-O-(geranylgeranyl)-sn-glycerol + 8 AH2 = CDP-2,3-bis-O-(phytanyl)-sn-glycerol + 8 A [RHEA:84207]
  2,3-bis-O-(phytanyl)-sn-glycerol 1-phosphate + 8 A = 2,3-bis-O-(geranylgeranyl)-sn-glycerol 1-phosphate + 8 AH2 [RHEA:64368]
